One subsystem of Vibrio_splendidus_S51_bc46__testmultiplegenomes_RAST_fbamodel_SEED_model (TheMEMOLab/SalmonMicrobialGenomeAtlas_SMGA), a genome-scale metabolic model of Vibrio splendidus: 11 reactions and 11 genes.
The model file names no subsystems; reactions are grouped by the subsystem or pathway that their identifiers have in BiGG, VMH, KEGG or MetaCyc, so a group may be only a fragment of its pathway.

1. 2 3 Dihydroxy 3 methylpentanoate NADP plus oxidoreductase isomerizing, EC 1.1.1.86
   NADP + 2,3-Dihydroxy-3-methylvalerate <-> NADPH + H+ + (R)-3-Hydroxy-3-methyl-2-oxopentanoate  (cytosol_0)
   Genes: Vibrio_splendidus_S51_bc46__testmultiplegenomes.RAST.CDS.23

2. L-Valine:pyruvate aminotransferase, EC 2.6.1.66
   Pyruvate + L-Valine <-> L-Alanine + 3-Methyl-2-oxobutanoate  (cytosol_0)
   Genes: Vibrio_splendidus_S51_bc46__testmultiplegenomes.RAST.CDS.7

3. acetyl CoA 3 methyl 2 oxobutanoate C acetyltransferase thioester hydrolysing carboxymethyl forming, EC 2.3.3.13, 4.1.3.12
   H2O + Acetyl-CoA + 3-Methyl-2-oxobutanoate -> CoA + H+ + 2-Isopropylmalate  (cytosol_0)
   Genes: Vibrio_splendidus_S51_bc46__testmultiplegenomes.RAST.CDS.389

4. 2-Isopropylmalate hydro-lyase, EC 4.2.1.33
   2-Isopropylmalate <-> H2O + 2-Isopropylmaleate  (cytosol_0)
   Genes: Vibrio_splendidus_S51_bc46__testmultiplegenomes.RAST.CDS.386 or (Vibrio_splendidus_S51_bc46__testmultiplegenomes.RAST.CDS.387 and Vibrio_splendidus_S51_bc46__testmultiplegenomes.RAST.CDS.386) or Vibrio_splendidus_S51_bc46__testmultiplegenomes.RAST.CDS.387

5. 3-Isopropylmalate hydro-lyase, EC 4.2.1.33
   3-Isopropylmalate <-> H2O + 2-Isopropylmaleate  (cytosol_0)
   Genes: Vibrio_splendidus_S51_bc46__testmultiplegenomes.RAST.CDS.386 or (Vibrio_splendidus_S51_bc46__testmultiplegenomes.RAST.CDS.387 and Vibrio_splendidus_S51_bc46__testmultiplegenomes.RAST.CDS.386) or Vibrio_splendidus_S51_bc46__testmultiplegenomes.RAST.CDS.387

6. 3-Isopropylmalate:NAD+ oxidoreductase, EC 1.1.1.85
   NAD + 3-Isopropylmalate <-> NADH + H+ + 2-isopropyl-3-oxosuccinate  (cytosol_0)
   Genes: Vibrio_splendidus_S51_bc46__testmultiplegenomes.RAST.CDS.388

7. 2-Oxo-4-methyl-3-carboxypentanoate decarboxylation
   H+ + 2-isopropyl-3-oxosuccinate -> CO2 + 4MOP  (cytosol_0)
   Genes: unknown gene

8. 2 3 Dihydroxy 3 methylpentanoate hydro lyase, EC 4.2.1.9
   2,3-Dihydroxy-3-methylvalerate -> H2O + 3MOP  (cytosol_0)
   Genes: Vibrio_splendidus_S51_bc46__testmultiplegenomes.RAST.CDS.3147

9. 2R 3S 3 methylmalate NAD plus oxidoreductase, EC 1.1.1.85
   NADH + CO2 + 2-Oxobutyrate <-> NAD + D-erythro-3-Methylmalate  (cytosol_0)
   Genes: Vibrio_splendidus_S51_bc46__testmultiplegenomes.RAST.CDS.388

10. 2 3 Dihydroxy 3 methylbutanoate NADP plus oxidoreductase isomerizing, EC 1.1.1.86
   NADP + 2,3-Dihydroxy-isovalerate <-> NADPH + H+ + 2-Oxo-3-hydroxyisovalerate  (cytosol_0)
   Genes: Vibrio_splendidus_S51_bc46__testmultiplegenomes.RAST.CDS.23

11. pyruvate 2 oxobutanoate acetaldehydetransferase decarboxylating, EC 2.2.1.6
   Pyruvate + H+ + 2-Oxobutyrate -> CO2 + 2-Aceto-2-hydroxybutanoate  (cytosol_0)
   Genes: (Vibrio_splendidus_S51_bc46__testmultiplegenomes.RAST.CDS.3144 or Vibrio_splendidus_S51_bc46__testmultiplegenomes.RAST.CDS.397) or (Vibrio_splendidus_S51_bc46__testmultiplegenomes.RAST.CDS.398 or Vibrio_splendidus_S51_bc46__testmultiplegenomes.RAST.CDS.3145)

Genes: Vibrio_splendidus_S51_bc46__testmultiplegenomes.RAST.CDS.389, Vibrio_splendidus_S51_bc46__testmultiplegenomes.RAST.CDS.23, Vibrio_splendidus_S51_bc46__testmultiplegenomes.RAST.CDS.7, Vibrio_splendidus_S51_bc46__testmultiplegenomes.RAST.CDS.386, Vibrio_splendidus_S51_bc46__testmultiplegenomes.RAST.CDS.387, Vibrio_splendidus_S51_bc46__testmultiplegenomes.RAST.CDS.388, Vibrio_splendidus_S51_bc46__testmultiplegenomes.RAST.CDS.3147, Vibrio_splendidus_S51_bc46__testmultiplegenomes.RAST.CDS.3144, Vibrio_splendidus_S51_bc46__testmultiplegenomes.RAST.CDS.397, Vibrio_splendidus_S51_bc46__testmultiplegenomes.RAST.CDS.398, Vibrio_splendidus_S51_bc46__testmultiplegenomes.RAST.CDS.3145

Subsystem: Valine, leucine and isoleucine biosynthesis